AGORA2 Bacteroides caccae ERR2221357, a genome-scale metabolic model of Bacteroides caccae ERR2221357: subsystems with one or two reactions

Aminobenzoate degradation
1. 4-Nitrophenyl phosphate phosphohydrolase, EC 3.1.3.1, 3.1.3.2, 3.1.3.41
   4-nitrophenyl phosphate(2-) + H2O -> H+ + phosphate + 4-Hydroxynitrobenzene, p-Nitrophenol  (cytosol)
   Genes: ERR2221357.contigs.RAST.CDS.3048 or ERR2221357.contigs.RAST.CDS.1564 or ERR2221357.contigs.RAST.CDS.3380

Phosphonate and phosphinate metabolism
1. 2 aminoethylphosphonate pyruvate transaminase, EC 2.6.1.37
   (2-Aminoethyl)phosphonate + Pyruvate -> L-alanine + Phosphonoacetaldehyde  (cytosol)
   Genes: ERR2221357.contigs.RAST.CDS.136

Glutathione metabolism
1. Alanyl Aminopeptidase (Cys-Gly), EC 3.4.11.1, 3.4.11.2, 3.4.11.23, 3.4.13.-, 3.4.13.18
   L-cysteinylglycine + H2O -> L-cysteine + Glycine  (cytosol)
   Genes: (ERR2221357.contigs.RAST.CDS.2553 or ERR2221357.contigs.RAST.CDS.2152) or (ERR2221357.contigs.RAST.CDS.1677 or ERR2221357.contigs.RAST.CDS.2360)
2. glutathione disulfide reductase, EC 1.8.1.7
   2 Reduced glutathione + NADP+ <-> Oxidized glutathione + H+ + NADPH  (cytosol)

Beta-alanine metabolism
1. Aspartate 1-Decarboxylase, EC 4.1.1.11, 4.1.1.15
   L-aspartate + H+ -> beta-alanine + CO2  (cytosol)
   Genes: ERR2221357.contigs.RAST.CDS.976

Benzoate degradation
1. 4-carboxymuconolactone decarboxylase, EC 4.1.1.44
   2-Carboxy-2,5-dihydro-5-oxofuran-2-acetate + H+ -> 5-Oxo-4,5-dihydrofuran-2-acetate + CO2  (cytosol)
   Genes: ERR2221357.contigs.RAST.CDS.722 or ERR2221357.contigs.RAST.CDS.3364

Heme synthesis
1. Coproporphyrinogen Oxidase (O2 Required), EC 1.3.3.3
   Coproporphyrinogen III + 2 H+ + O2 -> 2 CO2 + 2 H2O + Protoporphyrinogen IX  (cytosol)
   Genes: ERR2221357.contigs.RAST.CDS.3116
2. Hydroxymethylbilane Synthase, EC 2.5.1.61, 4.3.1.8
   H2O + 4 Porphobilinogen -> Hydroxymethylbilane + 4 Ammonium  (cytosol)
   Genes: ERR2221357.contigs.RAST.CDS.2695

Nucleotide sugar metabolism
1. Glucose-1-Phosphate Thymidylyltransferase, EC 2.7.7.24
   dTTP + D-Glucose 1-phosphate + H+ -> dTDP-glucose(2-) + Diphosphate  (cytosol)
   Genes: ERR2221357.contigs.RAST.CDS.31 or ERR2221357.contigs.RAST.CDS.2683 or ERR2221357.contigs.RAST.CDS.2676
2. DTDPglucose 4, 6-Dehydratase, EC 4.2.1.46
   dTDP-glucose(2-) -> dTDP-4-dehydro-6-deoxy-alpha-D-glucose(2-) + H2O  (cytosol)
   Genes: ERR2221357.contigs.RAST.CDS.32 or ERR2221357.contigs.RAST.CDS.2682

tRNA Charging
1. Glutamyl-tRNA synthetase, EC 6.1.1.17
   ATP + L-glutamate + tRNA (Glu) -> AMP + L-Glutamyl-tRNA(Glu) + Diphosphate  (cytosol)
   Genes: ERR2221357.contigs.RAST.CDS.2107

Tetrahydrobiopterin metabolism
1. GTP Cyclohydrolase I, EC 3.5.4.16
   GTP + H2O -> 7,8-dihydroneopterin 3-triphosphate(4-) + Formate + H+  (cytosol)
   Genes: ERR2221357.contigs.RAST.CDS.2274

Miscellaneous
1. Carboxylic Acid Dissociation, EC 4.2.1.1
   CO2 + H2O <-> H+ + Bicarbonate  (cytosol)
   Genes: ERR2221357.contigs.RAST.CDS.1943

Heparan sulfate degradation
1. Iduronate 2-sulfatase, periplasmatic
   Dimer GalNAc-IdoA2S + H2O -> Dimer GalNAc-IdoA + H+ + sulfate  (periplasm)
2. L-iduronidase, periplasmatic
   Dimer GalNAc-IdoA + H2O -> N-acetyl-D-galactosamine + L-iduronate  (periplasm)

Squalene and cholesterol synthesis
1. Isopentenyl-Diphosphate D-Isomerase, EC 5.3.3.2
   Isopentenyl diphosphate <-> Dimethylallyl diphosphate  (cytosol)
   Genes: ERR2221357.contigs.RAST.CDS.2445 or ERR2221357.contigs.RAST.CDS.2321

Glyoxylate and dicarboxylate metabolism
1. lacaldehyde reductase (S-propane-1,2-diol forming), EC 1.1.1.77
   H+ + (S)-lactaldehyde + NADH <-> (S)-propane-1,2-diol + NAD+  (cytosol)
   Genes: ERR2221357.contigs.RAST.CDS.1521
2. Phosphoglycolate Phosphatase, EC 3.1.3.18
   2-phosphonatoglycolate(3-) + H2O -> glycolate + phosphate  (cytosol)
   Genes: ERR2221357.contigs.RAST.CDS.984 or ERR2221357.contigs.RAST.CDS.2438

Aminophosphonate metabolism
1. phosphonoacetaldehyde hydrolase, EC 3.11.1.1
   H2O + Phosphonoacetaldehyde -> Acetaldehyde + phosphate  (cytosol)
   Genes: ERR2221357.contigs.RAST.CDS.135

Oxidative phosphorylation
1. Inorganic Diphosphatase, EC 3.6.1.1
   H2O + Diphosphate -> H+ + 2 phosphate  (cytosol)
2. Inorganic Triphosphatase, EC 3.6.1.25
   H2O + triphosphate(5-) -> H+ + phosphate + Diphosphate  (cytosol)

Others
1. NADPH protein-disulfide oxidoreductase
   NADP+ + Protein dithiol <-> H+ + NADPH + Protein disulfide  (cytosol)
   Genes: ERR2221357.contigs.RAST.CDS.4154 or ERR2221357.contigs.RAST.CDS.3884
2. Peptide-methionine thioredoxin-disulfide S-oxidoreductase
   H2O + Peptide-L-methionine + Oxidized thioredoxin <-> Peptide-L-methionine (R)-S-oxide + Reduced thioredoxin  (cytosol)
   Genes: ERR2221357.contigs.RAST.CDS.870

Transport, extracellular
1. Pyridoxal 5-phosphate diffusion extracellular to periplasm
   Pyridoxal 5-phosphate [extracellular space] <-> Pyridoxal 5-phosphate [periplasm]

Lipoate metabolism
1. RE1944, EC 2.3.1.65
   ATP + Lipoate <-> lipoyl-AMP(1-) + Diphosphate  (cytosol)
   Genes: ERR2221357.contigs.RAST.CDS.3792

ROS detoxification
1. Superoxide Dismutase, EC 1.15.1.1
   2 H+ + 2 superoxide -> Hydrogen peroxide + O2  (cytosol)
   Genes: ERR2221357.contigs.RAST.CDS.2570
2. hydrogen peroxide reductase (thioredoxin), EC 1.11.1.7
   Hydrogen peroxide + Reduced thioredoxin -> 2 H2O + Oxidized thioredoxin  (cytosol)
   Genes: ERR2221357.contigs.RAST.CDS.1015 or ERR2221357.contigs.RAST.CDS.3085 or ERR2221357.contigs.RAST.CDS.3838 or ERR2221357.contigs.RAST.CDS.1805 or ERR2221357.contigs.RAST.CDS.3355